Pathway: nebivolol pharmacodynamics pathway
Species: Pan paniscus
Database: Rat Genome Database Pathway Ontology annotations
Description: The pathway of nebivolol-target interaction and of the biochemical or physiological responses to drug. The drug is a selective antagonist of beta adrenergic type 1 receptor. Genetic variations can cause differences in the response of the organism to the drug.
Identifier: PW:0001912
Parent terms: is a nebivolol drug pathway
Evidence codes: ISO sequence orthology

Genes annotated directly: ISO from SMPDB (60):
- ABCC8 (ATP binding cassette subfamily C member 8)
- ABCC9 (ATP binding cassette subfamily C member 9)
- ADRB1 (adrenoceptor beta 1)
- AGTR1 (angiotensin II receptor type 1)
- ALG10B (ALG10 alpha-1,2-glucosyltransferase B)
- ATP1A1 (ATPase Na+/K+ transporting subunit alpha 1)
- ATP1A2 (ATPase Na+/K+ transporting subunit alpha 2)
- ATP1A3 (ATPase Na+/K+ transporting subunit alpha 3)
- ATP1A4 (ATPase Na+/K+ transporting subunit alpha 4)
- ATP1B1 (ATPase Na+/K+ transporting subunit beta 1)
- ATP1B2 (ATPase Na+/K+ transporting subunit beta 2)
- ATP1B3 (ATPase Na+/K+ transporting subunit beta 3)
- ATP1B4 (ATPase Na+/K+ transporting family member beta 4)
- ATP2A2 (ATPase sarcoplasmic/endoplasmic reticulum Ca2+ transporting 2)
- CACNA1C (calcium voltage-gated channel subunit alpha1 C)
- CACNA1G (calcium voltage-gated channel subunit alpha1 G)
- CACNA1H (calcium voltage-gated channel subunit alpha1 H)
- CACNA2D2 (calcium voltage-gated channel auxiliary subunit alpha2delta 2)
- CACNB1 (calcium voltage-gated channel auxiliary subunit beta 1)
- CALM1 (calmodulin 1)
- CHRM2 (cholinergic receptor muscarinic 2)
- DLG1 (discs large MAGUK scaffold protein 1)
- FXYD2 (FXYD domain containing ion transport regulator 2)
- HCN4 (hyperpolarization activated cyclic nucleotide gated potassium channel 4)
- ITPR1 (inositol 1,4,5-trisphosphate receptor type 1)
- KCNA5 (potassium voltage-gated channel subfamily A member 5)
- KCND3 (potassium voltage-gated channel subfamily D member 3)
- KCNE1 (potassium voltage-gated channel subfamily E regulatory subunit 1)
- KCNE2 (potassium voltage-gated channel subfamily E regulatory subunit 2)
- KCNH2 (potassium voltage-gated channel subfamily H member 2)
- KCNIP2 (potassium voltage-gated channel interacting protein 2)
- KCNJ11 (potassium inwardly rectifying channel subfamily J member 11)
- KCNJ2 (potassium inwardly rectifying channel subfamily J member 2)
- KCNJ3 (potassium inwardly rectifying channel subfamily J member 3)
- KCNJ4 (potassium inwardly rectifying channel subfamily J member 4)
- KCNJ5 (potassium inwardly rectifying channel subfamily J member 5)
- KCNJ8 (potassium inwardly rectifying channel subfamily J member 8)
- KCNK1 (potassium two pore domain channel subfamily K member 1)
- KCNQ1 (potassium voltage-gated channel subfamily Q member 1)
- MYLK (myosin light chain kinase)
- PLCB1 (phospholipase C beta 1)
- PLN (phospholamban)
- PRKACA (protein kinase cAMP-activated catalytic subunit alpha)
- PRKAR1A (protein kinase cAMP-dependent type I regulatory subunit alpha)
- RYR2 (ryanodine receptor 2)
- SCN5A (sodium voltage-gated channel alpha subunit 5)
- SLC8A1 (solute carrier family 8 member A1)
- SNTA1 (syntrophin alpha 1)
- SNTB1 (syntrophin beta 1)
- SNTB2 (syntrophin beta 2)
- TNNC1 (troponin C1, slow skeletal and cardiac type)
- TNNC2 (troponin C2, fast skeletal type)
- TNNI1 (troponin I1, slow skeletal type)
- TNNI2 (troponin I2, fast skeletal type)
- TNNI3 (troponin I3, cardiac type)
- TNNT1 (troponin T1, slow skeletal type)
- TNNT2 (troponin T2, cardiac type)
- TNNT3 (troponin T3, fast skeletal type)
- TPM1 (tropomyosin 1)
- TPM2 (tropomyosin 2)
